Fluorobenzoate degradation - Chitinibacter mangrovi
KEGG pathway cmav00364
Organism: Chitinibacter mangrovi (Prokaryotes > Bacteria > Betaproteobacteria > Chitinibacter)
Derived from the reference map by orthology, which does not show that the pathway is active here.
Only part of this genome's gene assignments is listed here.
Class: Metabolism > Xenobiotics biodegradation and metabolism

## Reactions
  5-Fluoromuconolactone => 2-Maleylacetate. 5-Fluoromuconolactone + H2O <=> 2-Maleylacetate + Hydrofluoric acid (R08120, EC 3.1.1.45). Catalysed by carboxymethylenebutenolidase: ABHF33_10095.
  4-Fluoromuconolactone => 2-Maleylacetate. 4-Fluoromuconolactone + H2O <=> 2-Maleylacetate + Hydrofluoric acid (R08121, EC 3.1.1.45). Catalysed by carboxymethylenebutenolidase: ABHF33_10095.
